Pathway: Starch and sucrose metabolism - Roseibium aggregatum
KEGG pathway ragg00500
Organism: Roseibium aggregatum (Prokaryotes > Bacteria > Alphaproteobacteria > Roseibium)
Derived from the reference map by orthology, which does not show that the pathway is active here.
Class: Metabolism > Carbohydrate metabolism

Reactions:
- D-Glucose 1-phosphate => UDP-glucose. UTP + D-Glucose 1-phosphate <=> Diphosphate + UDP-glucose (R00289, EC 2.7.7.9). Catalysed by UTP--glucose-1-phosphate uridylyltransferase: galU (QUB73_15555).
- D-Glucose 1-phosphate <=> D-Glucose 6-phosphate (R08639, EC 5.4.2.2). Catalysed by phosphomannomutase / phosphoglucomutase: QUB73_24810.
- D-Glucose 1-phosphate => CDP-glucose. CTP + D-Glucose 1-phosphate <=> Diphosphate + CDP-glucose (R00956, EC 2.7.7.33). Catalysed by glucose-1-phosphate cytidylyltransferase: rfbF (QUB73_29830).
- D-Glucose => D-Glucose 6-phosphate. ATP + D-Glucose <=> ADP + D-Glucose 6-phosphate (R00299, EC 2.7.1.2). Catalysed by glucokinase: QUB73_00740, QUB73_24910.
- D-Glucose 6-phosphate <=> D-Fructose 6-phosphate (R00771, EC 5.3.1.9). Catalysed by glucose-6-phosphate isomerase: pgi (QUB73_10375).
- Cellobiose => D-Glucose. Cellobiose + H2O <=> 2 D-Glucose (R00306, EC 3.2.1.21). Catalysed by beta-glucosidase: QUB73_09935.
- Cellodextrin => Cellobiose + D-Glucose. Cellodextrin + (n-2) H2O <=> (n-2) D-Glucose + Cellobiose (R02887, EC 3.2.1.21). Catalysed by beta-glucosidase: QUB73_09935.
- Maltose => D-Glucose. Maltose + H2O <=> 2 D-Glucose (R00028, EC 3.2.1.20). Catalysed by alpha-glucosidase: QUB73_04855, QUB73_24265.
- Sucrose 6'-phosphate => Sucrose. Sucrose 6'-phosphate + H2O <=> Sucrose + Orthophosphate (R00805, EC 3.1.3.24). Catalysed by sucrose-6-phosphatase: QUB73_20110.
- Sucrose => D-Glucose + D-Fructose. Sucrose + H2O <=> D-Fructose + D-Glucose (R00801, EC 3.2.1.20). Catalysed by alpha-glucosidase: QUB73_04855, QUB73_24265.
- D-Fructose => D-Fructose 6-phosphate. ATP + D-Fructose <=> ADP + D-Fructose 6-phosphate (R00760, EC 2.7.1.4). Catalysed by fructokinase: QUB73_10415, QUB73_17415.
- UDP-glucose => Cellulose. UDP-glucose + Cellulose <=> UDP + Cellulose (R02889, EC 2.4.1.12). Catalysed by cellulose synthase (UDP-forming): bcsA (QUB73_07695).
- beta-D-Glucoside => D-Glucose. beta-D-Glucoside + H2O <=> D-Glucose + ROH (R03527, EC 3.2.1.21). Catalysed by beta-glucosidase: QUB73_09935.
